# Protein homeostasis > protein quality control > Hsp60 chaperone system

Organism: Setaria viridis
Source: MapMan bin assignment (PLAZA 5.0)

Protein homeostasis > protein quality control > Hsp60 chaperone system > chaperone (Hsp60) (9):
LOC117839191 LOC117839507 LOC117840091 LOC117842530 LOC117844756 LOC117848759 LOC117849615 LOC117852692 LOC117864412

Protein homeostasis > protein quality control > Hsp60 chaperone system > Hsp60-co-chaperone (Hsp20) (3):
LOC117840470, LOC117844704, LOC117853062

Protein homeostasis > protein quality control > Hsp60 chaperone system > Hsp60-co-chaperone (Hsp10) (3):
LOC117835898, LOC117840377, LOC117845979

Identifier: 19.1.7
Parent bin: Protein homeostasis > protein quality control
Child terms with annotated genes: Protein homeostasis > protein quality control > Hsp60 chaperone system > chaperone (Hsp60) (9); Protein homeostasis > protein quality control > Hsp60 chaperone system > Hsp60-co-chaperone (Hsp20) (3); Protein homeostasis > protein quality control > Hsp60 chaperone system > Hsp60-co-chaperone (Hsp10) (3)
